Solute transport > carrier-mediated transport > APC superfamily > APC family > gamma-aminobutyric acid transporter (GABP)
Setaria italica, MapMan bin assignment (PLAZA 5.0)

Identifier: 24.2.3.5.3
Parent bin: Solute transport > carrier-mediated transport > APC superfamily > APC family

Genes assigned to this bin (8):
Seita.5G219700 Seita.5G449100 Seita.5G449200 Seita.5G449300 Seita.5G449400 Seita.5G449500 Seita.7G102400 Seita.8G021800
